# Protein modification > lipidation > glycophosphatidylinositol (GPI) anchor addition > GPI pre-assembly > GPI N-acetylglucosamine transferase complex > component PIG-H

Organism: Triticum dicoccoides
Source: MapMan bin assignment (PLAZA 5.0)

Genes assigned to this bin (2):
- TRIDC1AG014560
- LOC119327874 (uncharacterized LOC119327874)

Identifier: 18.3.4.1.1.3
Parent bin: Protein modification > lipidation > glycophosphatidylinositol (GPI) anchor addition > GPI pre-assembly > GPI N-acetylglucosamine transferase complex
